UDP-N-acetyl-alpha-D-glucosamine biosynthesis in Thalassospira lohafexi

Class: Nucleotide-sugar biosynthesis. Proteins placed by automatic annotation (unreviewed entries).

Sub-pathway: UDP-N-acetyl-alpha-D-glucosamine from N-acetyl-alpha-D-glucosamine 1-phosphate
Step 1 of 1: UDP-N-acetylglucosamine diphosphorylase (EC 2.7.7.23); glucosamine-1-phosphate N-acetyltransferase (EC 2.3.1.157). Genes: glmU (COO92_18240, A0A2N3L288)
  N-acetyl-alpha-D-glucosamine 1-phosphate + UTP + H(+) = UDP-N-acetyl-alpha-D-glucosamine + diphosphate [RHEA:13509]
  alpha-D-glucosamine 1-phosphate + acetyl-CoA = N-acetyl-alpha-D-glucosamine 1-phosphate + CoA + H(+) [RHEA:13725]
